NAD(+) biosynthesis in Propionimicrobium lymphophilum ACS-093-V-SCH5

Class: Cofactor biosynthesis. Proteins placed by automatic annotation (unreviewed entries).

Sub-pathway: iminoaspartate from L-aspartate (oxidase route)
Step 1 of 1: L-aspartate oxidase (EC 1.4.3.16). Genes: HMPREF9306_00134 (S2X1K8)
  L-aspartate + O2 = iminosuccinate + H2O2 [RHEA:25876]

Sub-pathway: nicotinate D-ribonucleotide from nicotinate
Step 1 of 1: nicotinate phosphoribosyltransferase (EC 6.3.4.21). Genes: HMPREF9306_01651 (S2WHF3)
  5-phospho-alpha-D-ribose 1-diphosphate + nicotinate + ATP + H2O = nicotinate beta-D-ribonucleotide + ADP + phosphate + diphosphate [RHEA:36163]

Sub-pathway: nicotinate D-ribonucleotide from quinolinate
Step 1 of 1: nicotinate-nucleotide diphosphorylase (carboxylating) (EC 2.4.2.19). Genes: HMPREF9306_00135 (S2W6N9)
  nicotinate beta-D-ribonucleotide + CO2 + diphosphate = quinolinate + 5-phospho-alpha-D-ribose 1-diphosphate + 2 H(+) [RHEA:12733]

Sub-pathway: deamido-NAD(+) from nicotinate D-ribonucleotide
Step 1 of 1: nicotinate-nucleotide adenylyltransferase (EC 2.7.7.18). Genes: nadD (HMPREF9306_01506, S2VWR7)
  nicotinate beta-D-ribonucleotide + ATP + H(+) = deamido-NAD(+) + diphosphate [RHEA:22860]

Sub-pathway: NAD(+) from deamido-NAD(+) (L-Gln route)
Step 1 of 1: NAD(+) synthase (glutamine-hydrolyzing) (EC 6.3.5.1). Genes: HMPREF9306_00468 (S2W662)
  deamido-NAD(+) + L-glutamine + ATP + H2O = L-glutamate + AMP + diphosphate + NAD(+) + H(+) [RHEA:24384]

Not placed at a step:
Other members. Genes: HMPREF9306_00133 (S2W2A5)
